Clusters of the STRING functional association network
Organism: Citrus sinensis

One carbon pool by folate, and Glycine cleavage complex: A0A067DKJ3, A0A067DKZ5, A0A067DVM9, A0A067DZ70, A0A067F228, A0A067F728, A0A067FI97, A0A067GFA3, A0A067GPV7, A0A067GQ82, A0A067GRH7, A0A067GXA5
Glycine catabolic process, and FAD-linked oxidoreductase-like: A0A067DKZ5, A0A067DVM9, A0A067DZ70, A0A067GFA3, A0A067GPV7, A0A067GXA5
One carbon pool by folate: A0A067DKJ3, A0A067F228, A0A067F728, A0A067FI97, A0A067GQ82, A0A067GRH7
MTOX family, and Glycine biosynthetic process: A0A067DNQ6, A0A067DQ18, A0A067FIU9, A0A067G3R0, A0A067G9B4, A0A067GTR7
Serine binding, and At4g14100-like: A0A067D0R2, A0A067DGF8, A0A067ETY1, A0A067F4V7, A0A067GCH0
5-formyltetrahydrofolate cyclo-ligase, and Formate--tetrahydrofolate ligase: A0A067F696, A0A067F9U6, A0A067FM33, A0A067G2C4, A0A067GSL8, A0A067H2I2, A0A067H7V4
De novo IMP biosynthetic process: A0A067D1G0, A0A067D4N5, A0A067D6F9, A0A067DCF9, A0A067DIZ8, A0A067DJ64, A0A067DLD1, A0A067E0R6, A0A067ED10, A0A067ET69, A0A067FNX6, A0A067G0E6, A0A067GMY0, A0A067GPQ8, A0A067GSJ4
De novo IMP biosynthetic process: A0A067D6F9, A0A067DCF9, A0A067DIZ8, A0A067DJ64, A0A067E0R6, A0A067ET69, A0A067FNX6, A0A067G0E6, A0A067GMY0, A0A067GSJ4
De novo IMP biosynthetic process: A0A067DCF9, A0A067E0R6, A0A067FNX6, A0A067G0E6, A0A067GSJ4
Mixed, incl. Nucleobase cation symporter 2 family, and Pyrimidine nucleobase metabolic process: A0A067D2P9, A0A067D381, A0A067D489, A0A067D8N7, A0A067DC25, A0A067DE48, A0A067DEN2, A0A067DFG4, A0A067DL46, A0A067DLH5, A0A067DLL3, A0A067DTE6, A0A067DV89, A0A067DWT0, A0A067DY11, A0A067DYT3, A0A067E0T6, A0A067E1C7, A0A067E343, A0A067E3M0, A0A067E4N5, A0A067E4N7, A0A067E5B0, A0A067E6U1, GATB, A0A067EE57, A0A067EEE8, A0A067EFD8, A0A067EI71, A0A067ELZ9, A0A067EMK9, A0A067ENG0, A0A067ESV0, A0A067EU69, A0A067EU70, A0A067EWN1, A0A067EZH2, A0A067F393, A0A067F7L4, A0A067F853, A0A067FNL8, A0A067FQZ2, A0A067FR62, A0A067FSL5, A0A067FTC2, A0A067G2J7, A0A067GDU8, A0A067GR19, A0A067H4D5
Mixed, incl. De novo UMP biosynthetic process, and cytochrome-b5 reductase activity, acting on NAD(P)H: A0A067D2P9, A0A067D8N7, A0A067DFG4, A0A067DLL3, A0A067DV89, A0A067DY11, A0A067E0T6, A0A067E1C7, A0A067E3M0, A0A067E4N7, A0A067E5B0, A0A067E6U1, A0A067EEE8, A0A067EFD8, A0A067EI71, A0A067EMK9, A0A067ESV0, A0A067EU70, A0A067EZH2, A0A067F7L4, A0A067F853, A0A067FR62
De novo UMP biosynthetic process, and Uracil catabolic process: A0A067D8N7, A0A067DFG4, A0A067DLL3, A0A067DY11, A0A067E0T6, A0A067E1C7, A0A067E4N7, A0A067E5B0, A0A067EEE8, A0A067EFD8, A0A067EI71, A0A067ESV0, A0A067EU70, A0A067F7L4, A0A067F853, A0A067FR62
Uracil catabolic process, and De novo UMP biosynthetic process: A0A067D8N7, A0A067DY11, A0A067E0T6, A0A067E1C7, A0A067E5B0, A0A067EFD8, A0A067EI71, A0A067ESV0, A0A067EU70, A0A067FR62
Mixed, incl. 50S ribosomal protein uL4, and Ribosomal protein L22p/L17e: A0A067EDX3, A0A067EP51, A0A067G4Q1, A0A067G752, A0A067GSQ6
De novo UMP biosynthetic process, and Dihydropyrimidinase activity: A0A067E0T6, A0A067E5B0, A0A067EFD8, A0A067EI71, A0A067FR62
Mixed, incl. Amidase, and Electron transport from NADPH to Ferredoxin: A0A067D381, A0A067D489, A0A067DC25, A0A067DE48, A0A067DEN2, A0A067DL46, A0A067DLH5, A0A067DTE6, A0A067DWT0, A0A067DYT3, A0A067E343, A0A067E4N5, GATB, A0A067EE57, A0A067ELZ9, A0A067EU69, A0A067EWN1, A0A067F393, A0A067FSL5, A0A067FTC2, A0A067G2J7
Amidase, and aspartyl-tRNA aminoacylation: A0A067D381, A0A067D489, A0A067DC25, A0A067DE48, A0A067DEN2, A0A067DYT3, A0A067E343, GATB, A0A067EE57, A0A067EWN1, A0A067F393
aspartyl-tRNA aminoacylation, and Glutamine amidotransferase domain containing protein ChyE-like: A0A067DEN2, A0A067DYT3, A0A067E343, GATB, A0A067EE57
NADPH-adrenodoxin reductase activity, and GXGXG motif: A0A067DWT0, A0A067EU69, A0A067FSL5, A0A067FTC2, A0A067G2J7
Sulfur amino acid metabolic process, and S-adenosylmethionine metabolic process: A0A067CZ68, A0A067CZM9, A0A067D1Q4, A0A067D211, A0A067DBJ8, A0A067DF31, A0A067DF80, A0A067DJQ6, A0A067DKG9, A0A067DKN9, A0A067DLZ0, A0A067DNM0, A0A067DUW2, A0A067DUW8, A0A067E0P7, A0A067E7B4, A0A067EDP8, A0A067EDY9, A0A067EHC3, A0A067EHE2, A0A067EIE1, A0A067EM16, A0A067EQ08, A0A067EQX2, A0A067EYP8, A0A067F422, A0A067F7B7, A0A067F7W0, A0A067FEG0, A0A067FFG8, A0A067FJL8, A0A067FMR7, A0A067FRG7, A0A067FRL7, A0A067FXP2, A0A067FZ02, A0A067G2K3, A0A067G2K8, A0A067G4C7, A0A067G666, A0A067G6I1, A0A067G7B1, A0A067GAW7, A0A067GB71, A0A067GGJ5, A0A067GLY9, A0A067H3B4, A0A067H3L1, A0A067H463, A0A067H499, A0A067H5Q3
Sulfur amino acid biosynthetic process, and S-adenosylmethionine metabolic process: A0A067CZ68, A0A067CZM9, A0A067D1Q4, A0A067DBJ8, A0A067DF80, A0A067DJQ6, A0A067DKG9, A0A067DLZ0, A0A067DNM0, A0A067DUW2, A0A067DUW8, A0A067E0P7, A0A067EDY9, A0A067EHC3, A0A067EHE2, A0A067EIE1, A0A067EM16, A0A067EQ08, A0A067EQX2, A0A067EYP8, A0A067F422, A0A067F7B7, A0A067F7W0, A0A067FFG8, A0A067FJL8, A0A067FMR7, A0A067FRG7, A0A067FRL7, A0A067FXP2, A0A067FZ02, A0A067G2K3, A0A067G2K8, A0A067G4C7, A0A067G666, A0A067G6I1, A0A067G7B1, A0A067GAW7, A0A067GB71, A0A067GGJ5, A0A067GLY9, A0A067H3B4, A0A067H499
Methionine metabolic process, and S-adenosylmethionine metabolic process: A0A067CZ68, A0A067CZM9, A0A067DBJ8, A0A067DF80, A0A067DJQ6, A0A067DNM0, A0A067E0P7, A0A067EHC3, A0A067EIE1, A0A067EM16, A0A067EQ08, A0A067EYP8, A0A067F422, A0A067FFG8, A0A067FJL8, A0A067FMR7, A0A067FRG7, A0A067FRL7, A0A067FXP2, A0A067FZ02, A0A067G4C7, A0A067G666, A0A067G7B1, A0A067GAW7, A0A067GB71, A0A067GGJ5, A0A067GLY9, A0A067H3B4, A0A067H499
S-methyltransferase activity, and Cysteine formation from homocysteine: A0A067CZM9, A0A067DF80, A0A067DJQ6, A0A067E0P7, A0A067EHC3, A0A067EQ08, A0A067EYP8, A0A067F422, A0A067FJL8, A0A067FRG7, A0A067FZ02, A0A067G7B1, A0A067GAW7, A0A067GB71, A0A067GGJ5, A0A067GLY9, A0A067H499
Homocysteine S-methyltransferase, and Transsulfuration: A0A067CZM9, A0A067DF80, A0A067DJQ6, A0A067FZ02, A0A067G7B1, A0A067GB71
Mixed, incl. L21-like superfamily, and Ribosomal L27 protein: A0A067D8E2, A0A067F794, A0A067FKQ4, A0A067GY65, A0A067H853, A0A067H9X2
Mixed, incl. L-tryptophan aminotransferase activity, and S-adenosylmethionine synthetase, C-terminal domain: A0A067F422, A0A067FJL8, A0A067FRG7, A0A067GAW7, A0A067H499
S-methyltransferase activity, and Adenosylhomocysteinase activity: A0A067CZ68, A0A067DBJ8, A0A067DNM0, A0A067EIE1, A0A067EM16, A0A067FFG8, A0A067FMR7, A0A067FRL7, A0A067FXP2, A0A067G4C7, A0A067G666, A0A067H3B4
Mixed, incl. 5-methyltetrahydropteroyltri-L-glutamate-dependent methyltransferase activity, and Adenosylhomocysteinase-like: A0A067CZ68, A0A067DNM0, A0A067EIE1, A0A067FFG8, A0A067FMR7, A0A067H3B4
Cysteine biosynthetic process from serine, and Cystathionine gamma-synthase 1/2: A0A067D1Q4, A0A067DKG9, A0A067DLZ0, A0A067DUW2, A0A067DUW8, A0A067EDY9, A0A067EHE2, A0A067EQX2, A0A067F7B7, A0A067F7W0, A0A067G2K3, A0A067G2K8, A0A067G6I1
Serine O-acetyltransferase, and Cysteine synthase activity: A0A067D1Q4, A0A067DKG9, A0A067DUW2, A0A067F7B7, A0A067F7W0, A0A067G2K8
Cysteine synthase activity, and Cystathionine gamma-synthase 1/2: A0A067EDY9, A0A067EHE2, A0A067EQX2, A0A067G2K3, A0A067G6I1
Cysteine catabolic process, and Thiosulfate sulfurtransferase activity: A0A067DKN9, A0A067E7B4, A0A067FEG0, A0A067H463, A0A067H5Q3
Sulfate assimilation, and Phosphoadenosine phosphosulphate reductase: A0A067D1C3, A0A067E647, A0A067E964, A0A067EHC6, A0A067ELC1, A0A067EVR3, A0A067EZD3, A0A067F277, A0A067FCS6, A0A067FH38, A0A067FKG5, A0A067G3J7, A0A067G3Q5, A0A067G727, A0A067G7V3, A0A067GKE9, A0A067GS78, A0A067GU75, A0A067GYZ7
Sulfate assimilation, and Sulfate reduction: A0A067E647, A0A067EVR3, A0A067F277, A0A067FCS6, A0A067FH38, A0A067FKG5, A0A067G3J7, A0A067G727, A0A067G7V3, A0A067GKE9, A0A067GS78, A0A067GU75, A0A067GYZ7
Adenylylsulfate kinase activity: A0A067EVR3, A0A067FH38, A0A067G727, A0A067GU75, A0A067GYZ7
Amino acid salvage: A0A067D4S4, A0A067F148, A0A067F545, A0A067FGC9, A0A067G482, A0A067G4C8, A0A067GET0
Peptidase T2, asparaginase 2, and Asparagine biosynthetic process: A0A067D0V3, A0A067DBB0, A0A067DI27, A0A067DR17, A0A067E708, A0A067EN74, A0A067ERR6, A0A067FCH1, A0A067FDF6, A0A067FHN8, A0A067FIX8, A0A067FR45, A0A067FUQ0, A0A067FW26, A0A067GMM6, A0A067H8X8
Peptidase T2, asparaginase 2, and L-asparagine metabolic process: A0A067D0V3, A0A067DBB0, A0A067DR17, A0A067E708, A0A067ERR6, A0A067FCH1, A0A067FHN8, A0A067FIX8, A0A067FR45, A0A067FUQ0, A0A067H8X8
Asparagine synthase, glutamine-hydrolyzing, and Asparaginase: A0A067E708, A0A067ERR6, A0A067FHN8, A0A067FIX8, A0A067FUQ0, A0A067H8X8
Glycolytic process, and Fructose-1-6-bisphosphatase class I, N-terminal: A0A067CYQ3, A0A067D255, A0A067D268, A0A067D8X1, A0A067DAH6, A0A067DEN7, A0A067DEW2, A0A067DF17, A0A067DF91, A0A067DHH5, A0A067DM22, A0A067DMK9, A0A067DUT9, A0A067DWM7, A0A067DX29, A0A067DX34, A0A067DYS1, A0A067DZG5, A0A067E0J9, A0A067E3L4, A0A067E4U7, A0A067E5S6, A0A067E623, A0A067E909, A0A067EF16, A0A067EG44, PFP-BETA, A0A067EIX3, A0A067EL33, A0A067ELC2, A0A067EQP7, A0A067ERW9, A0A067ESB8, A0A067ESK0, A0A067EWD4, A0A067F0Y6, A0A067F2H8, A0A067F2J1, A0A067F3F4, A0A067F4J3, A0A067FDS3, A0A067FH81, A0A067FHG9, A0A067FKV3, A0A067FM26, A0A067FPN0, A0A067FQD2, A0A067FSF4, A0A067FVJ9, A0A067FZN5, A0A067G1H0, A0A067GAY2, A0A067GI52, A0A067GKU9, A0A067GTM5, A0A067GZL5, A0A067GZQ5, A0A067H382, A0A067H7Q3
